Amino acid metabolism > glutamate group amino acid biosynthesis > glutamate-derived amino acids > ornithine > N2-acetylornithine:glutamate acetyltransferase
Physcomitrium patens, MapMan bin assignment (MapMan store resource 542)

Identifier: 4.1.1.1.5
Parent bin: Amino acid metabolism > glutamate group amino acid biosynthesis > glutamate-derived amino acids > ornithine

Genes assigned to this bin (1):
- pp3c9_2270v3.1
